Butanoate metabolism in Bacillus korlensis NBRC 107688
Subsystem of EMBL GEMs Bacillus korlensis NBRC 107688, a genome-scale metabolic model of Bacillus korlensis NBRC 107688. It holds 4 reactions and 5 genes.
The model file names no subsystems; reactions are grouped by the subsystem or pathway that their identifiers have in BiGG, VMH, KEGG or MetaCyc, so a group may be only a fragment of its pathway.

- NAD+ + R R 2 3 Butanediol ⇌ H+ + NADH + R Acetoin in the cytosol. R R  butanediol dehydrogenase (EC 1.1.1.4), encoded by WP_066053749.1.
- ATP + Butyrate (n-C4:0) → ADP + Butanoyl phosphate in the cytosol. Butyrate kinase (EC 2.7.2.7), encoded by WP_066047218.1.
- Butanoyl-CoA + Phosphate ⇌ CoA + Butanoyl phosphate in the cytosol. Phosphate butyryltransferase (EC 2.3.1.19), encoded by WP_066047212.1 or WP_066056946.1.
- CO2 + H2O ⇌ H+ + Bicarbonate in the cytosol. HCO3 equilibration reaction (EC 4.2.1.1), encoded by WP_066057590.1 (can also be spontaneous).

Genes: WP_066053749.1, WP_066047218.1, WP_066057590.1, WP_066047212.1, WP_066056946.1